Synthesis of PIPs at the Golgi membrane

Organism: Saccharomyces cerevisiae
Source: Reactome R-SCE-1660514; GO: phosphatidylinositol biosynthetic process (GO:0006661)

Inferred computationally, by protein orthology, from the curated human pathway; names of forms and residue numbers follow that pathway's proteins.

Parent pathway: PI Metabolism

PMID: 10805725, 18950639, 17556371, 14527956, 10559940, 10766823, 11279162

Steps in order:

(1) PI4KB binds to ARF1/3:GTP at the Golgi membrane
Inputs: ARF1/3:GTP [Golgi membrane] + PIK1 [cytosol]
Outputs: ARF1/3:GTP:PI4KB [Golgi membrane]
Enzyme or catalyst: ARF1/3:GTP [Golgi membrane], 1-phosphatidylinositol 4-kinase activator activity
Where:
  ARF1/3:GTP = any of ARF1:GTP, ARF3:GTP
  ARF1:GTP = complex of GTP, Homologues of ARF1
  Homologues of ARF1 = any of ARF1, ARF1 (ARF2)
  ARF3:GTP = complex of ARF1, GTP
  ARF1/3:GTP:PI4KB = complex of ARF1/3:GTP, PIK1
PMID: 9148941, 17555535, 10559940
Leads to: step 2

(2) PI is phosphorylated to PI4P by PI4KB at the Golgi membrane
Inputs: ATP [cytosol] + PI [Golgi membrane]
Outputs: PI4P [Golgi membrane] + ADP [cytosol]
Enzyme or catalyst: ARF1/3:GTP:PI4KB [Golgi membrane], 1-phosphatidylinositol 4-kinase activity (active unit: PIK1) (EC 2.7.1.67)
Where:
  PI = 1-phosphatidyl-1D-myo-inositol(1-)
  PI4P = 1-phosphatidyl-1D-myo-inositol 4-phosphate
PMID: 9405935
Leads to: step 3

(3) PI4P is dephosphorylated to PI by SACM1L at the Golgi membrane
Inputs: PI4P [Golgi membrane]
Outputs: Pi [cytosol] + PI [Golgi membrane]
Enzyme or catalyst: SAC1(1-587) [Golgi membrane], phosphatidylinositol phosphate 4-phosphatase activity
PMID: 14527956
Leads to: step 2, step 6, step 4

(4) PI is phosphorylated to PI3P by PIK3C2A/3 at the Golgi membrane
Inputs: ATP [cytosol] + PI [Golgi membrane]
Outputs: ADP [cytosol] + PI3P [Golgi membrane]
Enzyme or catalyst: PIK3C3:Mn2+:PIK3R4:Mn2+ [cytosol], 1-phosphatidylinositol-3-kinase activity (EC 2.7.1.137)
Where:
  PI3P = 1-phosphatidyl-1D-myo-inositol 3-phosphate(3-)
  PIK3C3:Mn2+:PIK3R4:Mn2+ = complex of PIK3C3:Mn2+, PIK3R4:Mn2+
  PIK3C3:Mn2+ = complex of VPS34, Mn2+
  PIK3R4:Mn2+ = complex of PIK3R4 (VPS15), Mn2+
PMID: 7628435, 10805725, 8999962, 10766823
Leads to: step 5

(5) PI3P is dephosphorylated to PI by SACM1L at the Golgi membrane
Inputs: PI3P [Golgi membrane] + H2O [cytosol]
Outputs: Pi [cytosol] + PI [Golgi membrane]
Enzyme or catalyst: SAC1(1-587) [Golgi membrane], phosphatidylinositol-3-phosphate phosphatase activity (EC 3.1.3.64)
PMID: 14527956
Leads to: step 2, step 6, step 4

(6) PI is phosphorylated to PI4P by PI4KA/2A/2B at the Golgi membrane
Inputs: ATP [cytosol] + PI [Golgi membrane]
Outputs: PI4P [Golgi membrane] + ADP [cytosol]
Enzyme or catalyst: PI4KA/2A/2B [cytosol], 1-phosphatidylinositol 4-kinase activity (EC 2.7.1.67)
Where:
  PI4KA/2A/2B = any of STT4, LSB6(1-479)
PMID: 11923287, 10101268, 10559940, 11279162, 12324459
Leads to: step 3

Participating genes (8): ARF1, ARF2, LSB6, PIK1, SAC1, STT4, VPS15, VPS34